# Polycyclic aromatic hydrocarbon degradation - Mycolicibacterium duvalii
KEGG pathway mdu00624
Organism: Mycolicibacterium duvalii (Prokaryotes > Bacteria > Actinomycetota > Mycolicibacterium)
Genes are placed on KEGG's reference pathway by orthology. The organism may not use every step.
Only part of this genome's gene assignments is listed here.
Class: Metabolism > Xenobiotics biodegradation and metabolism

## Reactions
Phenanthrene-3,4-diol => 2-Hydroxy-2H-benzo[h]chromene-2-carboxylate. Phenanthrene-3,4-diol + Oxygen <=> 2-Hydroxy-2H-benzo[h]chromene-2-carboxylate (R05650, EC 1.13.11.-). Catalysed by extradiol dioxygenase: MDUV_19420.
